Pyridoxal 5'-phosphate biosynthesis in Corynebacterium anserum

Class: Cofactor biosynthesis. Proteins placed by automatic annotation (unreviewed entries).

Member: pyridoxal 5'-phosphate synthase (glutamine hydrolyzing) (EC 4.3.3.6). Genes: pdxS (GP473_04835, A0A7G7YR26)
  aldehydo-D-ribose 5-phosphate + D-glyceraldehyde 3-phosphate + L-glutamine = pyridoxal 5'-phosphate + L-glutamate + phosphate + 3 H2O + H(+) [RHEA:31507]
Member: pyridoxal 5'-phosphate synthase (glutamine hydrolyzing) (EC 4.3.3.6); glutaminase (EC 3.5.1.2). Genes: pdxT (GP473_04825, A0A7G7YNK8)
  aldehydo-D-ribose 5-phosphate + D-glyceraldehyde 3-phosphate + L-glutamine = pyridoxal 5'-phosphate + L-glutamate + phosphate + 3 H2O + H(+) [RHEA:31507]
  L-glutamine + H2O = L-glutamate + NH4(+) [RHEA:15889]
